Organism: Oryza sativa ssp. indica
Source: MapMan bin assignment (PLAZA 5.0)

Genes assigned to this bin (17):
OsR498G0101422900.01, OsR498G0101468700.01, OsR498G0101469100.01, OsR498G0102247400.01, OsR498G0202799600.01, OsR498G0203134400.01, OsR498G0204690000.01, OsR498G0204912400.01, OsR498G0407717000.01, OsR498G0408699100.01, OsR498G0408699700.01, OsR498G0510670200.01, OsR498G0611930900.01, OsR498G0612095700.01, OsR498G0613017700.01, OsR498G1119862900.01, OsR498G1221920800.01

MapMan bin: Solute transport > carrier-mediated transport > APC superfamily > AAAP family > solute transporter (AAAP)
Identifier: 24.2.3.4.7
Parent bin: Solute transport > carrier-mediated transport > APC superfamily > AAAP family
